Guanine degradation in Cohaesibacter marisflavi

Class: Purine metabolism. Proteins placed by automatic annotation (unreviewed entries).

Sub-pathway: xanthine from guanine
Step 1 of 1: guanine deaminase (EC 3.5.4.3). Genes: SAMN04488056_101156 (A0A1I4ZNY1)
  guanine + H2O + H(+) = xanthine + NH4(+) [RHEA:14665]
